Pathway: RNA polymerase - Girardinichthys multiradiatus (darkedged splitfin)
KEGG pathway gmu03020
Organism: Girardinichthys multiradiatus (darkedged splitfin) (Eukaryotes > Animals > Fishes > other Teleostei)
The steps and any description are KEGG's general ones. This genome's genes are matched to them by orthology.
Class: Genetic Information Processing > Transcription

## Genes
* polr1a (124860544): DNA-directed RNA polymerase I subunit RPA1 [K02999; EC 2.7.7.6]
* polr1h (124878794): DNA-directed RNA polymerase I subunit RPA12 [K03000]
* polr1b (124859452): DNA-directed RNA polymerase I subunit RPA2 [K03002; EC 2.7.7.6]
* polr1f (124878751): DNA-directed RNA polymerase I subunit RPA43 [K03004]
* polr1e (124868263): DNA-directed RNA polymerase I subunit RPA49 [K03005]
* polr2a (124880486): DNA-directed RNA polymerase II subunit RPB1 [K03006; EC 2.7.7.6]
* polr2l (124867091): DNA-directed RNA polymerases I, II, and III subunit RPABC5 [K03007]
* polr2j (124856898): DNA-directed RNA polymerase II subunit RPB11-a [K03008]
* polr2k (124878988): DNA-directed RNA polymerases I, II, and III subunit RPABC4 [K03009]
* polr2b (124860879): DNA-directed RNA polymerase II subunit RPB2 [K03010; EC 2.7.7.6]
* polr2c (124878578): DNA-directed RNA polymerase II subunit RPB3 [K03011]
* polr2d (124884473): DNA-directed RNA polymerase II subunit RPB4 [K03012]
* polr2eb (124873594): DNA-directed RNA polymerases I, II, and III subunit RPABC1 [K03013]
* 124863181: DNA-directed RNA polymerases I, II, and III subunit RPABC2 [K03014]
* 124864567: DNA-directed RNA polymerases I, II, and III subunit RPABC2 [K03014]
* polr2g (124860124): DNA-directed RNA polymerase II subunit RPB7 [K03015]
* 124873332: DNA-directed RNA polymerases I, II, and III subunit RPABC3 [K03016]
* polr2h (124874164): DNA-directed RNA polymerases I, II, and III subunit RPABC3 [K03016]
* polr2i (124884777): DNA-directed RNA polymerase II subunit RPB9 [K03017]
* polr3a (124875727): DNA-directed RNA polymerase III subunit RPC1 [K03018; EC 2.7.7.6]
* polr1d (124861008): DNA-directed RNA polymerases I and III subunit RPAC2 [K03020]
* polr3b (124860868): DNA-directed RNA polymerase III subunit RPC2 [K03021; EC 2.7.7.6]
* polr3c (124862388): DNA-directed RNA polymerase III subunit RPC3 [K03023]
* polr3glb (124865774): DNA-directed RNA polymerase III subunit RPC7 [K03024]
* polr3g (124877885): DNA-directed RNA polymerase III subunit RPC7 [K03024]
* polr3f (124868221): DNA-directed RNA polymerase III subunit RPC6 [K03025]
* polr3d (124878104): DNA-directed RNA polymerase III subunit RPC4 [K03026]
* polr1c (124859021): DNA-directed RNA polymerases I and III subunit RPAC1 [K03027]
* polr3e (124875556): DNA-directed RNA polymerase III subunit RPC5 [K14721]
* polr2m (124867210): DNA-directed RNA polymerase II subunit GRINL1A [K21987]
* crcp (124876471): DNA-directed RNA polymerase III subunit RPC9 [K25304]
* polr1g (124883979): DNA-directed RNA polymerase I subunit RPA34 [K25436]
